Protein sumoylation in Volvox reticuliferus

Class: Protein modification. Proteins placed by automatic annotation (unreviewed entries).

Other members. Genes: Vretifemale_4869 (A0A8J4C3Z6), Vretifemale_1218 (A0A8J4FCF4), Vretifemale_2722 (A0A8J4FF34)
